Calvin cycle in Komagataeibacter xylinus

Class: Carbohydrate biosynthesis. Proteins placed by automatic annotation (unreviewed entries).

Member: fructose-bisphosphate aldolase (EC 4.1.2.13). Genes: CFR75_02910 (A0A318PL20)
  beta-D-fructose 1,6-bisphosphate = D-glyceraldehyde 3-phosphate + dihydroxyacetone phosphate [RHEA:14729]
